16S rRNA modification in Candidatus Bathyarchaeota archaeon

Genome GCA_020344435.1 (Other_Archaea); 4 of 16 orthologous groups present.

- RsmA, 16S rRNA A1518 and A1519 N6-dimethyltransferase RsmA/KsgA/DIM1 (COG0030; EC 2.1.1.182): JSW53_00165 (UCC33464.1, 482 aa)
  adenosine(1518)/adenosine(1519) in 16S rRNA + 4 S-adenosyl-L-methionine = N(6)-dimethyladenosine(1518)/N(6)-dimethyladenosine(1519) in 16S rRNA + 4 S-adenosyl-L-homocysteine + 4 H(+)
- Nop10, rRNA maturation protein Nop10 (COG2260): JSW53_05805 (UCC33280.1, 55 aa)
- GAR1, rRNA processing protein Gar1 (COG3277): JSW53_01075 (UCC33627.1, 88 aa)
- RlmE, 16S rRNA U1369 methylase RlmE/FtsJ (COG0293): JSW53_05310 (UCC33189.1, 201 aa)
Not found in this genome: RsmB (COG0144), RsmC (COG2813), RsmD (COG0742), RsmE (COG1385), RsmG (COG0357), RmsH (COG0275), RsmI (COG0313), RimM (COG0806), RsuA (COG1187), IMP4 (COG2136), YbeY (COG0319), Tsr3 (COG2042)
